EMBL GEMs Roseovarius atlanticus R12B: Glycerophospholipid metabolism
Organism: Roseovarius atlanticus R12B
113 reactions and 18 genes.
The model file names no subsystems; reactions are grouped by the subsystem or pathway that their identifiers have in BiGG, VMH, KEGG or MetaCyc, so a group may be only a fragment of its pathway.

reaction | equation | compartment | EC | gene rule | PMID
Acyl-(acyl carrier protein):phosphate acyltransferase (C12:0) | Dodecanoyl-ACP (n-C12:0ACP) + H+ + Phosphate => Acyl carrier protein + Dodecanoly-phosphate (n-C12:0) | cytosol | - | WP_057789463.1 or (WP_057789463.1 and WP_057794165.1) | -
Acyl-phosphate:glycerol-3-phosphate acyltransferase (C12:0) | Dodecanoly-phosphate (n-C12:0) + Glycerol 3-phosphate => 1-dodecanoyl-sn-glycerol 3-phosphate + H+ + Phosphate | cytosol | - | WP_057792112.1 | -
1-tetradecanoyl-sn-glycerol 3-phosphate O-acyltransferase (n-C12:0) | 1-dodecanoyl-sn-glycerol 3-phosphate + Dodecanoyl-ACP (n-C12:0ACP) => Acyl carrier protein + 1,2-didodecanoyl-sn-glycerol 3-phosphate | cytosol | 2.3.1.51 | WP_057791119.1 or WP_057791827.1 | -
CDP-diacylglycerol synthetase (n-C12:0) | CTP + H+ + 1,2-didodecanoyl-sn-glycerol 3-phosphate => CDP-1,2-didodecanoylglycerol + Diphosphate | cytosol | 2.7.7.41 | WP_057789194.1 or WP_057791116.1 | -
Phosphatidylglycerol synthase (n-C12:0) | CDP-1,2-didodecanoylglycerol + Glycerol 3-phosphate => CMP + H+ + Phosphatidylglycerophosphate (didodecanoyl, n-C12:0) | cytosol | 2.7.8.5 | WP_057791735.1 | -
Phosphatidylglycerol phosphate phosphatase (n-C14:0) | H2O + Phosphatidylglycerophosphate (didodecanoyl, n-C12:0) => Phosphatidylglycerol (didodecanoyl, n-C12:0) + Phosphate | cytosol | 3.1.3.27 | WP_057789350.1 | -
Acylphosphatase (C12:0) | Dodecanoly-phosphate (n-C12:0) + H2O => Dodecanoate (n-C12:0) + 2 H+ + Phosphate | cytosol | - | WP_057796468.1 | -
2-acyl-glycerophospho-ethanolamine acyltransferase (n-C12:0) | 2-Acyl-sn-glycero-3-phosphoethanolamine (n-C12:0) + ATP + Dodecanoate (n-C12:0) => AMP + Phosphatidylethanolamine (didodecanoyl, n-C12:0) + Diphosphate | cytosol | - | WP_057791119.1 | -
Acyl-(acyl carrier protein):phosphate acyltransferase (C14:0) | H+ + Myristoyl-ACP (n-C14:0ACP) + Phosphate => Acyl carrier protein + Tetradecanoyl-phosphate (n-C14:0) | cytosol | - | WP_057789463.1 or (WP_057789463.1 and WP_057794165.1) | -
Acyl-phosphate:glycerol-3-phosphate acyltransferase (C14:0) | Glycerol 3-phosphate + Tetradecanoyl-phosphate (n-C14:0) => 1-tetradecanoyl-sn-glycerol 3-phosphate + H+ + Phosphate | cytosol | - | WP_057792112.1 | -
1-tetradecanoyl-sn-glycerol 3-phosphate O-acyltransferase (n-C14:0) | 1-tetradecanoyl-sn-glycerol 3-phosphate + Myristoyl-ACP (n-C14:0ACP) => Acyl carrier protein + 1,2-ditetradecanoyl-sn-glycerol 3-phosphate | cytosol | 2.3.1.51 | WP_057791119.1 or WP_057791827.1 | -
CDP-diacylglycerol synthetase (n-C14:0) | CTP + H+ + 1,2-ditetradecanoyl-sn-glycerol 3-phosphate => CDP-1,2-ditetradecanoylglycerol + Diphosphate | cytosol | 2.7.7.41 | WP_057789194.1 or WP_057791116.1 | -
Phosphatidylglycerol synthase (n-C14:0) | CDP-1,2-ditetradecanoylglycerol + Glycerol 3-phosphate => CMP + H+ + Phosphatidylglycerophosphate (ditetradecanoyl, n-C14:0) | cytosol | - | WP_057791735.1 | -
Phosphatidylglycerol phosphate phosphatase (n-C14:0) | H2O + Phosphatidylglycerophosphate (ditetradecanoyl, n-C14:0) => Phosphatidylglycerol (ditetradecanoyl, n-C14:0) + Phosphate | cytosol | - | WP_057789350.1 | -
Acylphosphatase (C14:0) | H2O + Tetradecanoyl-phosphate (n-C14:0) => 2 H+ + Phosphate + Tetradecanoate (n-C14:0) | cytosol | - | WP_057796468.1 | -
2-acyl-glycerophospho-ethanolamine acyltransferase (n-C14:0) | 2-Acyl-sn-glycero-3-phosphoethanolamine (n-C14:0) + ATP + Tetradecanoate (n-C14:0) => AMP + Phosphatidylethanolamine (ditetradecanoyl, n-C14:0) + Diphosphate | cytosol | - | WP_057791119.1 | -
Acyl-(acyl carrier protein):phosphate acyltransferase (C14:1) | H+ + Phosphate + Cis-tetradec-7-enoyl-[acyl-carrier protein] (n-C14:1) => Acyl carrier protein + Tetradecanoyl-phosphate (n-C14:1) | cytosol | - | WP_057789463.1 or (WP_057789463.1 and WP_057794165.1) | -
Acyl-phosphate:glycerol-3-phosphate acyltransferase (C14:1) | Glycerol 3-phosphate + Tetradecanoyl-phosphate (n-C14:1) => 1-tetradec-7-enoyl-sn-glycerol 3-phosphate + H+ + Phosphate | cytosol | - | WP_057792112.1 | -
1-tetradec-7-enoyl-sn-glycerol 3-phosphate O-acyltransferase (n-C14:1) | 1-tetradec-7-enoyl-sn-glycerol 3-phosphate + Cis-tetradec-7-enoyl-[acyl-carrier protein] (n-C14:1) => Acyl carrier protein + 1,2-ditetradec-7-enoyl-sn-glycerol 3-phosphate | cytosol | 2.3.1.51 | WP_057791119.1 | -
CDP-diacylglycerol synthetase (n-C14:1) | CTP + H+ + 1,2-ditetradec-7-enoyl-sn-glycerol 3-phosphate => CDP-1,2-ditetradec-7-enoylglycerol + Diphosphate | cytosol | 2.7.7.41 | WP_057789194.1 or WP_057791116.1 | -
Phosphatidylglycerol synthase (n-C14:1) | CDP-1,2-ditetradec-7-enoylglycerol + Glycerol 3-phosphate => CMP + H+ + Phosphatidylglycerophosphate (ditetradec-7-enoyl, n-C14:1) | cytosol | - | WP_057791735.1 | -
Phosphatidylglycerol phosphate phosphatase (n-C14:1) | H2O + Phosphatidylglycerophosphate (ditetradec-7-enoyl, n-C14:1) => Phosphatidylglycerol (ditetradec-7-enoyl, n-C14:1) + Phosphate | cytosol | - | WP_057789350.1 | -
Acylphosphatase (C14:1) | H2O + Tetradecanoyl-phosphate (n-C14:1) => 2 H+ + Phosphate + Tetradecenoate (n-C14:1) | cytosol | - | WP_057796468.1 | -
2-acyl-glycerophospho-ethanolamine acyltransferase (n-C14:1) | 2-Acyl-sn-glycero-3-phosphoethanolamine (n-C14:1) + ATP + Tetradecenoate (n-C14:1) => AMP + Phosphatidylethanolamine (ditetradec-7-enoyl, n-C14:1) + Diphosphate | cytosol | - | WP_057791119.1 | -
Acyl-(acyl carrier protein):phosphate acyltransferase (C16:0) | H+ + Palmitoyl-ACP (n-C16:0ACP) + Phosphate => Acyl carrier protein + Hexadecanoyl-phosphate (n-C16:0) | cytosol | - | WP_057789463.1 or (WP_057789463.1 and WP_057794165.1) | -
Acyl-phosphate:glycerol-3-phosphate acyltransferase (C16:0) | Glycerol 3-phosphate + Hexadecanoyl-phosphate (n-C16:0) => 1-hexadecanoyl-sn-glycerol 3-phosphate + H+ + Phosphate | cytosol | - | WP_057792112.1 | -
1-hexadecanoyl-sn-glycerol 3-phosphate O-acyltransferase (n-C16:0) | 1-hexadecanoyl-sn-glycerol 3-phosphate + Palmitoyl-ACP (n-C16:0ACP) => Acyl carrier protein + 1,2-dihexadecanoyl-sn-glycerol 3-phosphate | cytosol | 2.3.1.51 | WP_057791119.1 or WP_057791827.1 | -
CDP-diacylglycerol synthetase (n-C16:0) | CTP + H+ + 1,2-dihexadecanoyl-sn-glycerol 3-phosphate => CDP-1,2-dihexadecanoylglycerol + Diphosphate | cytosol | 2.7.7.41 | WP_057789194.1 or WP_057791116.1 | -
Phosphatidylglycerol synthase (n-C16:0) | CDP-1,2-dihexadecanoylglycerol + Glycerol 3-phosphate => CMP + H+ + Phosphatidylglycerophosphate (dihexadecanoyl, n-C16:0) | cytosol | 2.7.8.5 | WP_057791735.1 | -
Phosphatidylglycerol phosphate phosphatase (n-C16:0) | H2O + Phosphatidylglycerophosphate (dihexadecanoyl, n-C16:0) => Phosphatidylglycerol (dihexadecanoyl, n-C16:0) + Phosphate | cytosol | 3.1.3.27 | WP_057789350.1 | -
Phosphatidylserine syntase (n-C16:0) | CDP-1,2-dihexadecanoylglycerol + L-Serine => CMP + H+ + Phosphatidylserine (dihexadecanoyl, n-C16:0) | cytosol | 2.7.8.8 | WP_057792263.1 | -
Phosphatidylserine decarboxylase (n-C16:0) | H+ + Phosphatidylserine (dihexadecanoyl, n-C16:0) => CO2 + Phosphatidylethanolamine (dihexadecanoyl, n-C16:0) | cytosol | 4.1.1.65 | - | -
Acylphosphatase (C16:0) | H2O + Hexadecanoyl-phosphate (n-C16:0) => 2 H+ + Hexadecanoate (n-C16:0) + Phosphate | cytosol | - | WP_057796468.1 | -
2-acyl-glycerophospho-ethanolamine acyltransferase (n-C16:0) | 2-Acyl-sn-glycero-3-phosphoethanolamine (n-C16:0) + ATP + Hexadecanoate (n-C16:0) => AMP + Phosphatidylethanolamine (dihexadecanoyl, n-C16:0) + Diphosphate | cytosol | 2.3.1.40 | WP_057791119.1 | -
Acyl-(acyl carrier protein):phosphate acyltransferase (C16:1) | H+ + Cis-hexadec-9-enoyl-[acyl-carrier protein] (n-C16:1) + Phosphate => Acyl carrier protein + Hexadecanoyl-phosphate (n-C16:1) | cytosol | - | WP_057789463.1 or (WP_057789463.1 and WP_057794165.1) | -
Acyl-phosphate:glycerol-3-phosphate acyltransferase (C16:1) | Glycerol 3-phosphate + Hexadecanoyl-phosphate (n-C16:1) => 1-hexadec-9-enoyl-sn-glycerol 3-phosphate + H+ + Phosphate | cytosol | - | WP_057792112.1 | -
1-hexadec-7-enoyl-sn-glycerol 3-phosphate O-acyltransferase (n-C16:1) | 1-hexadec-9-enoyl-sn-glycerol 3-phosphate + Cis-hexadec-9-enoyl-[acyl-carrier protein] (n-C16:1) => Acyl carrier protein + 1,2-dihexadec-9-enoyl-sn-glycerol 3-phosphate | cytosol | 2.3.1.51 | WP_057791119.1 or WP_057791827.1 | -
CDP-diacylglycerol synthetase (n-C16:1) | CTP + H+ + 1,2-dihexadec-9-enoyl-sn-glycerol 3-phosphate => CDP-1,2-dihexadec-9-enoylglycerol + Diphosphate | cytosol | 2.7.7.41 | WP_057789194.1 or WP_057791116.1 | -
Phosphatidylglycerol synthase (n-C16:1) | CDP-1,2-dihexadec-9-enoylglycerol + Glycerol 3-phosphate => CMP + H+ + Phosphatidylglycerophosphate (dihexadec-9-enoyl, n-C16:1) | cytosol | 2.7.8.5 | WP_057791735.1 | -
Phosphatidylglycerol phosphate phosphatase (n-C16:1) | H2O + Phosphatidylglycerophosphate (dihexadec-9-enoyl, n-C16:1) => Phosphatidylglycerol (dihexadec-9-enoyl, n-C16:1) + Phosphate | cytosol | 3.1.3.27 | WP_057789350.1 | -
Acylphosphatase (C16:1) | H2O + Hexadecanoyl-phosphate (n-C16:1) => 2 H+ + Hexadecenoate (n-C16:1) + Phosphate | cytosol | - | WP_057796468.1 | -
2-acyl-glycerophospho-ethanolamine acyltransferase (n-C16:1) | 2-Acyl-sn-glycero-3-phosphoethanolamine (n-C16:1) + ATP + Hexadecenoate (n-C16:1) => AMP + Phosphatidylethanolamine (dihexadec-9enoyl, n-C16:1) + Diphosphate | cytosol | - | WP_057791119.1 | -
Acyl-(acyl carrier protein):phosphate acyltransferase (C18:0) | H+ + Octadecanoyl-ACP (n-C18:0ACP) + Phosphate => Acyl carrier protein + Octadecanoyl-phosphate (n-C18:0) | cytosol | - | WP_057789463.1 or (WP_057789463.1 and WP_057794165.1) | -
Acyl-phosphate:glycerol-3-phosphate acyltransferase (C18:0) | Glycerol 3-phosphate + Octadecanoyl-phosphate (n-C18:0) => 1-octadecanoyl-sn-glycerol 3-phosphate + H+ + Phosphate | cytosol | - | WP_057792112.1 | -
1-octadecanoyl-sn-glycerol 3-phosphate O-acyltransferase (n-C18:0) | 1-octadecanoyl-sn-glycerol 3-phosphate + Octadecanoyl-ACP (n-C18:0ACP) => Acyl carrier protein + 1,2-dioctadecanoyl-sn-glycerol 3-phosphate | cytosol | 2.3.1.51 | WP_057791119.1 or WP_057791827.1 | -
CDP-diacylglycerol synthetase (n-C18:0) | CTP + H+ + 1,2-dioctadecanoyl-sn-glycerol 3-phosphate => CDP-1,2-dioctadecanoylglycerol + Diphosphate | cytosol | 2.7.7.41 | WP_057789194.1 or WP_057791116.1 | -
Phosphatidylglycerol synthase (n-C18:0) | CDP-1,2-dioctadecanoylglycerol + Glycerol 3-phosphate => CMP + H+ + Phosphatidylglycerophosphate (dioctadecanoyl, n-C18:0) | cytosol | 2.7.8.5 | WP_057791735.1 | -
Phosphatidylglycerol phosphate phosphatase (n-C18:0) | H2O + Phosphatidylglycerophosphate (dioctadecanoyl, n-C18:0) => Phosphatidylglycerol (dioctadecanoyl, n-C18:0) + Phosphate | cytosol | 3.1.3.27 | WP_057789350.1 | -
Phosphatidylserine syntase (n-C18:0) | CDP-1,2-dioctadecanoylglycerol + L-Serine => CMP + H+ + Phosphatidylserine (dioctadecanoyl, n-C18:0) | cytosol | 2.7.8.8 | WP_057792263.1 | -
Phosphatidylserine decarboxylase (n-C18:0) | H+ + Phosphatidylserine (dioctadecanoyl, n-C18:0) => CO2 + Phosphatidylethanolamine (dioctadecanoyl, n-C18:0) | cytosol | 4.1.1.65 | - | -
Acylphosphatase (C18:0) | H2O + Octadecanoyl-phosphate (n-C18:0) => 2 H+ + Octadecanoate (n-C18:0) + Phosphate | cytosol | - | WP_057796468.1 | -
Acyl-(acyl carrier protein):phosphate acyltransferase (C18:1) | H+ + Cis-octadec-11-enoyl-[acyl-carrier protein] (n-C18:1) + Phosphate => Acyl carrier protein + Octadecanoyl-phosphate (n-C18:1) | cytosol | - | WP_057789463.1 or (WP_057789463.1 and WP_057794165.1) | -
Acyl-phosphate:glycerol-3-phosphate acyltransferase (C18:1) | Glycerol 3-phosphate + Octadecanoyl-phosphate (n-C18:1) => 1-octadec-11-enoyl-sn-glycerol 3-phosphate + H+ + Phosphate | cytosol | - | WP_057792112.1 | -
1-octadec-7-enoyl-sn-glycerol 3-phosphate O-acyltransferase (n-C18:1) | 1-octadec-11-enoyl-sn-glycerol 3-phosphate + Cis-octadec-11-enoyl-[acyl-carrier protein] (n-C18:1) => Acyl carrier protein + 1,2-dioctadec-11-enoyl-sn-glycerol 3-phosphate | cytosol | 2.3.1.51 | WP_057791119.1 or WP_057791827.1 | -
CDP-diacylglycerol synthetase (n-C18:1) | CTP + H+ + 1,2-dioctadec-11-enoyl-sn-glycerol 3-phosphate => CDP-1,2-dioctadec-11-enoylglycerol + Diphosphate | cytosol | 2.7.7.41 | WP_057789194.1 or WP_057791116.1 | -
Phosphatidylglycerol synthase (n-C18:1) | CDP-1,2-dioctadec-11-enoylglycerol + Glycerol 3-phosphate => CMP + H+ + Phosphatidylglycerophosphate (dioctadec-11-enoyl, n-C18:1) | cytosol | 2.7.8.5 | WP_057791735.1 | -
Phosphatidylglycerol phosphate phosphatase (n-C18:1) | H2O + Phosphatidylglycerophosphate (dioctadec-11-enoyl, n-C18:1) => Phosphatidylglycerol (dioctadec-11-enoyl, n-C18:1) + Phosphate | cytosol | 3.1.3.27 | WP_057789350.1 | -
Acylphosphatase (C18:1) | H2O + Octadecanoyl-phosphate (n-C18:1) => 2 H+ + Octadecenoate (n-C18:1) + Phosphate | cytosol | - | WP_057796468.1 | -
2-acyl-glycerophospho-ethanolamine acyltransferase (n-C18:1) | 2-Acyl-sn-glycero-3-phosphoethanolamine (n-C18:1) + ATP + Octadecenoate (n-C18:1) => AMP + Phosphatidylethanolamine (dioctadec-11-enoyl, n-C18:1) + Diphosphate | cytosol | - | WP_057791119.1 | -
Glycerophosphodiester phosphodiesterase (Glycerophosphoglycerol) | Glycerophosphoglycerol + H2O => Glycerol + Glycerol 3-phosphate + H+ | cytosol | 3.1.4.46 | WP_057790831.1 | -
Glycerol-3-phosphate acyltransferase (C12:0) | Dodecanoyl-ACP (n-C12:0ACP) + Glycerol 3-phosphate => 1-dodecanoyl-sn-glycerol 3-phosphate + Acyl carrier protein | cytosol | 2.3.1.15 | WP_057793216.1 | -
Glycerol-3-phosphate acyltransferase (C16:0) | Glycerol 3-phosphate + Palmitoyl-ACP (n-C16:0ACP) => 1-hexadecanoyl-sn-glycerol 3-phosphate + Acyl carrier protein | cytosol | 2.3.1.15 | WP_057793216.1 | -
Glycerol-3-phosphate acyltransferase (C16:1) | Glycerol 3-phosphate + Cis-hexadec-9-enoyl-[acyl-carrier protein] (n-C16:1) => 1-hexadec-9-enoyl-sn-glycerol 3-phosphate + Acyl carrier protein | cytosol | 2.3.1.15 | WP_057793216.1 | -
Glycerol-3-phosphate acyltransferase (C18:0) | Glycerol 3-phosphate + Octadecanoyl-ACP (n-C18:0ACP) => 1-octadecanoyl-sn-glycerol 3-phosphate + Acyl carrier protein | cytosol | 2.3.1.15 | WP_057793216.1 | -
Glycerol-3-phosphate acyltransferase (C18:1) | Glycerol 3-phosphate + Cis-octadec-11-enoyl-[acyl-carrier protein] (n-C18:1) => 1-octadec-11-enoyl-sn-glycerol 3-phosphate + Acyl carrier protein | cytosol | 2.3.1.15 | WP_057793216.1 | -
Glycerol-3-phosphate dehydrogenase (NAD) | Glycerol 3-phosphate + NAD+ <=> Dihydroxyacetone phosphate + H+ + NADH | cytosol | 1.1.1.94 | WP_057795496.1 | -
Glycerol-3-phosphate dehydrogenase (NADP) | Dihydroxyacetone phosphate + H+ + NADPH => Glycerol 3-phosphate + NADP+ | cytosol | 1.1.1.94 | WP_057795496.1 | -
Lysophospholipase L2 (2-acylglycerophosphoethanolamine, n-C16:0) | 2-Acyl-sn-glycero-3-phosphoethanolamine (n-C16:0) + H2O => Sn-Glycero-3-phosphoethanolamine + H+ + Hexadecanoate (n-C16:0) | cytosol | 3.1.1.5 | WP_057792810.1 | -
Glycerophosphodiester phosphodiesterase (Glycerophosphoethanolamine) | Sn-Glycero-3-phosphoethanolamine + H2O => Ethanolamine + Glycerol 3-phosphate + H+ | cytosol | 3.1.4.46 | WP_057790831.1 or WP_057791025.1 | -
Lysophospholipase L2 (2-acylglycerophosphoethanolamine, n-C18:0) | 2-Acyl-sn-glycero-3-phosphoethanolamine (n-C18:0) + H2O => Sn-Glycero-3-phosphoethanolamine + H+ + Octadecanoate (n-C18:0) | cytosol | 3.1.1.5 | WP_057792810.1 | -
Phosphatidylglycerol phosphate phosphatase (periplasm, n-C14:0) | H2O + Phosphatidylglycerophosphate (didodecanoyl, n-C12:0) => Phosphatidylglycerol (didodecanoyl, n-C12:0) + Phosphate | periplasm | 3.1.3.27 | WP_057789350.1 | -
Cardiolipin synthase (periplasmic, n-C12:0) | 2 Phosphatidylglycerol (didodecanoyl, n-C12:0) <=> Cardiolipin (tetradodecanoyl, n-C12:0) + Glycerol | periplasm | - | WP_057796965.1 | -
Cardiolipin hydrolase (periplasm, n-C12:0) | Cardiolipin (tetradodecanoyl, n-C12:0) + H2O => H+ + 1,2-didodecanoyl-sn-glycerol 3-phosphate + Phosphatidylglycerol (didodecanoyl, n-C12:0) | periplasm | - | - | -
Phospholipase A2 (phosphatidate, n-C12:0) (periplasm) | H2O + 1,2-didodecanoyl-sn-glycerol 3-phosphate => 1-dodecanoyl-sn-glycerol 3-phosphate + Dodecanoate (n-C12:0) + H+ | periplasm | 3.1.1.4 | - | -
Lysophospholipase L1 (2-acylglycerophosphotidate, n-C12:0) (periplasm) | 1-dodecanoyl-sn-glycerol 3-phosphate + H2O => Dodecanoate (n-C12:0) + Glycerol 3-phosphate + H+ | periplasm | 3.1.1.5 | WP_057795203.1 | -
Cardiolipin synthase (periplasmic, n-C16:0) | 2 Phosphatidylglycerol (dihexadecanoyl, n-C16:0) <=> Cardiolipin (tetrahexadecanoyl, n-C16:0) + Glycerol | periplasm | - | WP_057796965.1 | -
Cardiolipin hydrolase (periplasm, n-C16:0) | Cardiolipin (tetrahexadecanoyl, n-C16:0) + H2O => H+ + 1,2-dihexadecanoyl-sn-glycerol 3-phosphate + Phosphatidylglycerol (dihexadecanoyl, n-C16:0) | periplasm | - | - | -
Phospholipase A2 (phosphatidate, n-C16:0) (periplasm) | H2O + 1,2-dihexadecanoyl-sn-glycerol 3-phosphate => 1-hexadecanoyl-sn-glycerol 3-phosphate + H+ + Hexadecanoate (n-C16:0) | periplasm | 3.1.1.4 | - | -
Lysophospholipase L1 (2-acylglycerophosphotidate, n-C16:0) (periplasm) | 1-hexadecanoyl-sn-glycerol 3-phosphate + H2O => Glycerol 3-phosphate + H+ + Hexadecanoate (n-C16:0) | periplasm | 3.1.1.5 | WP_057795203.1 | -
Cardiolipin synthase (periplasmic, n-C16:1) | 2 Phosphatidylglycerol (dihexadec-9-enoyl, n-C16:1) <=> Cardiolipin (tetrahexadec-9-enoyl, n-C16:1) + Glycerol | periplasm | - | WP_057796965.1 | -
Cardiolipin hydrolase (periplasm, n-C16:1) | Cardiolipin (tetrahexadec-9-enoyl, n-C16:1) + H2O => H+ + 1,2-dihexadec-9-enoyl-sn-glycerol 3-phosphate + Phosphatidylglycerol (dihexadec-9-enoyl, n-C16:1) | periplasm | - | - | -
Phospholipase A2 (phosphatidate, n-C16:1) (periplasm) | H2O + 1,2-dihexadec-9-enoyl-sn-glycerol 3-phosphate => 1-hexadec-9-enoyl-sn-glycerol 3-phosphate + H+ + Hexadecenoate (n-C16:1) | periplasm | - | - | -
Lysophospholipase L1 (2-acylglycerophosphotidate, n-C16:1) (periplasm) | 1-hexadec-9-enoyl-sn-glycerol 3-phosphate + H2O => Glycerol 3-phosphate + H+ + Hexadecenoate (n-C16:1) | periplasm | - | WP_057795203.1 | -
Cardiolipin synthase (periplasmic, n-C18:0) | 2 Phosphatidylglycerol (dioctadecanoyl, n-C18:0) <=> Cardiolipin (tetraoctadecanoyl, n-C18:0) + Glycerol | periplasm | - | WP_057796965.1 | -
Cardiolipin hydrolase (periplasm, n-C18:0) | Cardiolipin (tetraoctadecanoyl, n-C18:0) + H2O => H+ + 1,2-dioctadecanoyl-sn-glycerol 3-phosphate + Phosphatidylglycerol (dioctadecanoyl, n-C18:0) | periplasm | - | - | -
Phospholipase A2 (phosphatidate, n-C18:0) (periplasm) | H2O + 1,2-dioctadecanoyl-sn-glycerol 3-phosphate => 1-octadecanoyl-sn-glycerol 3-phosphate + H+ + Octadecanoate (n-C18:0) | periplasm | 3.1.1.4 | - | -
Lysophospholipase L1 (2-acylglycerophosphotidate, n-C18:0) (periplasm) | 1-octadecanoyl-sn-glycerol 3-phosphate + H2O => Glycerol 3-phosphate + H+ + Octadecanoate (n-C18:0) | periplasm | 3.1.1.5 | WP_057795203.1 | -
Cardiolipin synthase (periplasmic, n-C18:1) | 2 Phosphatidylglycerol (dioctadec-11-enoyl, n-C18:1) <=> Cardiolipin (tetraoctadec-11-enoyl, n-C18:1) + Glycerol | periplasm | - | WP_057796965.1 | -
Cardiolipin hydrolase (periplasm, n-C18:1) | Cardiolipin (tetraoctadec-11-enoyl, n-C18:1) + H2O => H+ + 1,2-dioctadec-11-enoyl-sn-glycerol 3-phosphate + Phosphatidylglycerol (dioctadec-11-enoyl, n-C18:1) | periplasm | - | - | -
Phospholipase A2 (phosphatidate, n-C18:1) (periplasm) | H2O + 1,2-dioctadec-11-enoyl-sn-glycerol 3-phosphate => 1-octadec-11-enoyl-sn-glycerol 3-phosphate + H+ + Octadecenoate (n-C18:1) | periplasm | - | - | -
Lysophospholipase L1 (2-acylglycerophosphotidate, n-C18:1) (periplasm) | 1-octadec-11-enoyl-sn-glycerol 3-phosphate + H2O => Glycerol 3-phosphate + H+ + Octadecenoate (n-C18:1) | periplasm | - | WP_057795203.1 | -
Phosphatidylglycerol phosphate phosphatase (periplasm, n-C14:0) | H2O + Phosphatidylglycerophosphate (ditetradecanoyl, n-C14:0) => Phosphatidylglycerol (ditetradecanoyl, n-C14:0) + Phosphate | periplasm | - | WP_057789350.1 | -
Phospholipase A2 (phosphatidylglycerol, n-C14:0) (periplasm) | H2O + Phosphatidylglycerol (ditetradecanoyl, n-C14:0) => 1-Acyl-sn-glycero-3-phosphoglycerol (n-C14:0) + H+ + Tetradecanoate (n-C14:0) | periplasm | - | - | -
Lysophospholipase L1 (2-acylglycerophosphoglycerol, n-C14:0) (periplasm) | 1-Acyl-sn-glycero-3-phosphoglycerol (n-C14:0) + H2O => Glycerophosphoglycerol + H+ + Tetradecanoate (n-C14:0) | periplasm | - | WP_057795203.1 | -
Phosphatidylglycerol phosphate phosphatase (periplasm, n-C14:1) | H2O + Phosphatidylglycerophosphate (ditetradec-7-enoyl, n-C14:1) => Phosphatidylglycerol (ditetradec-7-enoyl, n-C14:1) + Phosphate | periplasm | - | WP_057789350.1 | -
Phospholipase A2 (phosphatidylglycerol, n-C14:1) (periplasm) | H2O + Phosphatidylglycerol (ditetradec-7-enoyl, n-C14:1) => 1-Acyl-sn-glycero-3-phosphoglycerol (n-C14:1) + H+ + Tetradecenoate (n-C14:1) | periplasm | - | - | -
Lysophospholipase L1 (2-acylglycerophosphoglycerol, n-C14:1) (periplasm) | 1-Acyl-sn-glycero-3-phosphoglycerol (n-C14:1) + H2O => Glycerophosphoglycerol + H+ + Tetradecenoate (n-C14:1) | periplasm | - | WP_057795203.1 | -
Phosphatidylglycerol phosphate phosphatase (periplasm, n-C16:0) | H2O + Phosphatidylglycerophosphate (dihexadecanoyl, n-C16:0) => Phosphatidylglycerol (dihexadecanoyl, n-C16:0) + Phosphate | periplasm | 3.1.3.27 | WP_057789350.1 | -
Phosphatidylglycerol phosphate phosphatase (periplasm, n-C16:1) | H2O + Phosphatidylglycerophosphate (dihexadec-9-enoyl, n-C16:1) => Phosphatidylglycerol (dihexadec-9-enoyl, n-C16:1) + Phosphate | periplasm | 3.1.3.27 | WP_057789350.1 | -
Phosphatidylglycerol phosphate phosphatase (periplasm, n-C18:0) | H2O + Phosphatidylglycerophosphate (dioctadecanoyl, n-C18:0) => Phosphatidylglycerol (dioctadecanoyl, n-C18:0) + Phosphate | periplasm | 3.1.3.27 | WP_057789350.1 | -
Phosphatidylglycerol phosphate phosphatase (periplasm, n-C18:1) | H2O + Phosphatidylglycerophosphate (dioctadec-11-enoyl, n-C18:1) => Phosphatidylglycerol (dioctadec-11-enoyl, n-C18:1) + Phosphate | periplasm | 3.1.3.27 | WP_057789350.1 | -
Phospholipase A1 (phosphatidylethanolamine, n-C12:0) (periplasm) | H2O + Phosphatidylethanolamine (didodecanoyl, n-C12:0) => 2-Acyl-sn-glycero-3-phosphoethanolamine (n-C12:0) + Dodecanoate (n-C12:0) + H+ | periplasm | - | - | -
Phospholipase A1 (phosphatidylethanolamine, n-C14:0) (periplasm) | H2O + Phosphatidylethanolamine (ditetradecanoyl, n-C14:0) => 2-Acyl-sn-glycero-3-phosphoethanolamine (n-C14:0) + H+ + Tetradecanoate (n-C14:0) | periplasm | - | - | -
Phospholipase A1 (phosphatidylethanolamine, n-C14:1) (periplasm) | H2O + Phosphatidylethanolamine (ditetradec-7-enoyl, n-C14:1) => 2-Acyl-sn-glycero-3-phosphoethanolamine (n-C14:1) + H+ + Tetradecenoate (n-C14:1) | periplasm | - | - | -
Phospholipase A1 (phosphatidylethanolamine, n-C16:0) (periplasm) | H2O + Phosphatidylethanolamine (dihexadecanoyl, n-C16:0) => 2-Acyl-sn-glycero-3-phosphoethanolamine (n-C16:0) + H+ + Hexadecanoate (n-C16:0) | periplasm | 3.1.1.32 | - | -
Phospholipase A1 (phosphatidylethanolamine, n-C16:1) (periplasm) | H2O + Phosphatidylethanolamine (dihexadec-9enoyl, n-C16:1) => 2-Acyl-sn-glycero-3-phosphoethanolamine (n-C16:1) + H+ + Hexadecenoate (n-C16:1) | periplasm | - | - | -
Phospholipase A1 (phosphatidylethanolamine, n-C18:0) (periplasm) | H2O + Phosphatidylethanolamine (dioctadecanoyl, n-C18:0) => 2-Acyl-sn-glycero-3-phosphoethanolamine (n-C18:0) + H+ + Octadecanoate (n-C18:0) | periplasm | 3.1.1.32 | - | -
Phospholipase A1 (phosphatidylethanolamine, n-C18:1) (periplasm) | H2O + Phosphatidylethanolamine (dioctadec-11-enoyl, n-C18:1) => 2-Acyl-sn-glycero-3-phosphoethanolamine (n-C18:1) + H+ + Octadecenoate (n-C18:1) | periplasm | - | - | -
Phospholipase A2 (phosphatidate, n-C14:0) (periplasm) | H2O + 1,2-ditetradecanoyl-sn-glycerol 3-phosphate => 1-tetradecanoyl-sn-glycerol 3-phosphate + H+ + Tetradecanoate (n-C14:0) | periplasm | 3.1.1.4 | - | -
Lysophospholipase L1 (2-acylglycerophosphotidate, n-C14:0) (periplasm) | 1-tetradecanoyl-sn-glycerol 3-phosphate + H2O => Glycerol 3-phosphate + H+ + Tetradecanoate (n-C14:0) | periplasm | 3.1.1.5 | WP_057795203.1 | -
Phospholipase A2 (phosphatidate, n-C14:1) (periplasm) | H2O + 1,2-ditetradec-7-enoyl-sn-glycerol 3-phosphate => 1-tetradec-7-enoyl-sn-glycerol 3-phosphate + H+ + Tetradecenoate (n-C14:1) | periplasm | 3.1.1.4 | - | -
Lysophospholipase L1 (2-acylglycerophosphotidate, n-C14:1) (periplasm) | 1-tetradec-7-enoyl-sn-glycerol 3-phosphate + H2O => Glycerol 3-phosphate + H+ + Tetradecenoate (n-C14:1) | periplasm | 3.1.1.5 | WP_057795203.1 | -
Sulfite reductase | 5 H+ + 3 NADH + Sulfite => 3 H2O + Hydrogen sulfide + 3 NAD+ | cytosol | - | - | -

Genes: WP_057791119.1, WP_057789463.1, WP_057794165.1, WP_057791827.1, WP_057792112.1, WP_057796468.1, WP_057796965.1, WP_057789194.1, WP_057791116.1, WP_057793216.1, WP_057795496.1, WP_057790831.1, WP_057791025.1, WP_057795203.1, WP_057792810.1, WP_057789350.1, WP_057791735.1, WP_057792263.1